# Fluorobenzoate degradation - Enterobacter soli
KEGG pathway eas00364
Organism: Enterobacter soli (Prokaryotes > Bacteria > Enterobacteria > Enterobacter)
Genes are placed on KEGG's reference pathway by orthology. The organism may not use every step.
Class: Metabolism > Xenobiotics biodegradation and metabolism

## Reactions
  3-Fluorocatechol => 2-Fluoro-cis,cis-muconate. 3-Fluorocatechol + Oxygen <=> 2-Fluoro-cis,cis-muconate (R08114, EC 1.13.11.1). Catalysed by catechol 1,2-dioxygenase: Entas_2468.
  5-Fluoromuconolactone => 2-Maleylacetate. 5-Fluoromuconolactone + H2O <=> 2-Maleylacetate + Hydrofluoric acid (R08120, EC 3.1.1.45). Catalysed by carboxymethylenebutenolidase: Entas_4246.
  4-Fluorocatechol => 3-Fluoro-cis,cis-muconate. 4-Fluorocatechol + Oxygen <=> 3-Fluoro-cis,cis-muconate (R08115, EC 1.13.11.1). Catalysed by catechol 1,2-dioxygenase: Entas_2468.
  3-Fluoro-cis,cis-muconate <=> 4-Fluoromuconolactone (R08116, EC 5.5.1.1). Catalysed by muconate cycloisomerase: Entas_2470.
  4-Fluoromuconolactone => 2-Maleylacetate. 4-Fluoromuconolactone + H2O <=> 2-Maleylacetate + Hydrofluoric acid (R08121, EC 3.1.1.45). Catalysed by carboxymethylenebutenolidase: Entas_4246.

## Compounds on the reference map, across all species
Catechol; 2-Maleylacetate; 2-Chlorobenzoate; 2-Fluorobenzoate; 3-Fluorobenzoate; 4-Chlorobenzoate; 4-Fluorobenzoate; 4-Fluorobenzoyl-CoA; 4-Hydroxybenzoyl-CoA; 3,5-Dibromo-4-hydroxybenzoate; Bromoxynil; 4-Chlorobenzoyl-CoA; 2,4-Dichlorobenzoate; 2,4-Dichlorobenzoyl-CoA; Fluorobenzene; 3,5-Dibromo-4-hydroxybenzamide; 2,6-Dibromophenol; 2,6-Dibromohydroquinone; 2-Bromomaleylacetate; 3-Fluorocatechol; 4-Fluorocatechol; 3-Fluoro-cis,cis-muconate; 2-Fluoro-cis,cis-muconate; 4-Fluoromuconolactone; 5-Fluoromuconolactone; 3-Fluorocyclohexadiene-cis,cis-1,2-diol-1-carboxylate; 5-Fluorocyclohexadiene-cis,cis-1,2-diol-1-carboxylate; 4-Fluorocyclohexadiene-cis,cis-1,2-diol-1-carboxylate; 6-Fluorocyclohexadiene-cis,cis-1,2-diol-1-carboxylate; 2-Fluorocyclohexadiene-cis,cis-1,2-diol-1-carboxylate; 4-Fluorocyclohexadiene-cis,cis-1,2-diol; 1-Fluorocyclohexadiene-cis,cis-1,2-diol

## Related pathways
  Benzoate degradation
